Organism: Kushneria konosiri. Proteins placed by automatic annotation (unreviewed entries).

Sub-pathway: L-homocysteine from O-succinyl-L-homoserine
Step 1 of 1. Genes: metZ (B9G99_13390, A0A2Z2H8P3)
  O-succinyl-L-homoserine + hydrogen sulfide = L-homocysteine + succinate [RHEA:27826]

Sub-pathway: L-homoserine from L-aspartate
Step 1 of 3: aspartate kinase (EC 2.7.2.4). Genes: B9G99_10960 (A0A2Z2H777)
  L-aspartate + ATP = 4-phospho-L-aspartate + ADP [RHEA:23776]
Step 2 of 3: aspartate-semialdehyde dehydrogenase (EC 1.2.1.11). Genes: asd (B9G99_13345, A0A2Z2H8E5)
  L-aspartate 4-semialdehyde + phosphate + NADP(+) = 4-phospho-L-aspartate + NADPH + H(+) [RHEA:24284]
Step 3 of 3: homoserine dehydrogenase (EC 1.1.1.3). Genes: B9G99_03020 (A0A2Z2H448)
  L-homoserine + NAD(+) = L-aspartate 4-semialdehyde + NADH + H(+) [RHEA:15757]

Sub-pathway: L-methionine from L-homocysteine (MetH route)
Step 1 of 1: methionine synthase (EC 2.1.1.13). Genes: B9G99_14685 (A0A2Z2HER8)
  (6S)-5-methyl-5,6,7,8-tetrahydrofolate + L-homocysteine = (6S)-5,6,7,8-tetrahydrofolate + L-methionine [RHEA:11172]

Pathway: L-methionine biosynthesis via de novo pathway (amino-acid biosynthesis) in Kushneria konosiri.
